Telomere C-strand (Lagging Strand) Synthesis

Organism: Mus musculus
Source: Reactome R-MMU-174417; GO: telomere maintenance via semi-conservative replication (GO:0032201)

Inferred computationally, by protein orthology, from the curated human pathway; names of forms and residue numbers follow that pathway's proteins.

PMID: 15189140

Parent pathway: Extension of Telomeres
Child pathways:
- Telomere C-strand synthesis initiation (followed by: Polymerase switching on the C-strand of the telomere)
- Polymerase switching on the C-strand of the telomere (followed by: Processive synthesis on the C-strand of the telomere)
- Processive synthesis on the C-strand of the telomere

Steps in order:

Reaction 1: Disassociation of Processive Complex and Completed Telomere End
Processive complex loaded on telomere:ligated C-strand Okazaki fragments => DNA Polymerase delta tetramer + Extended And Processed Telomere End + PCNA homotrimer
Takes place in: nucleoplasm
Where:
  Processive complex loaded on telomere:ligated C-strand Okazaki fragments = complex of DNA Polymerase delta tetramer, Shelterin complex, polynucleotide, PCNA homotrimer, ligated C-strand Okazaki fragment
  DNA Polymerase delta tetramer = complex of POLD3, POLD4, POLD1, POLD2
  Shelterin complex = complex of TERF1 homodimer, TERF2 homodimer, 2 Terf2ip(1-399), POT1 (Pot1a), TINF2, ACD
  TERF1 homodimer = complex of 2 TERF1
  TERF2 homodimer = complex of 2 TERF2
  PCNA homotrimer = complex of 3 PCNA
  Extended And Processed Telomere End = complex of Shelterin complex, polynucleotide, ligated C-strand Okazaki fragment
PMID: 15007108, 17512402
Follows, from another pathway: Joining of adjacent Okazaki fragments of the C-strand (in Processive synthesis on the C-strand of the telomere)

Members (sub-pathways included) (34): Acd, Blm, Chtf18, Chtf8, Ctc1, Dna2, Dscc1, Fen1, Lig1, Pcna, Pola1, Pola2, Pold1, Pold2, Pold3, Pold4, Pot1a, Prim1, Prim2, Rfc1, Rfc2, Rfc3, Rfc4, Rfc5, Rpa1, Rpa2, Rpa3, Stn1, Ten1, Terf1, Terf2, Terf2ip, Tinf2, Wrn